Organism: Cohaesibacter ES.047, genome GCF_900215505.1 (Alphaproteobacteria); 12 of 12 orthologous groups of one pathway present.

- ArgA, N-acetylglutamate synthase (COG1246; EC 2.3.1.1): CPH65_RS11760 (WP_096173640.1, 160 aa), CPH65_RS17025 (WP_157747761.1, 150 aa), CPH65_RS20960 (WP_096175643.1, 150 aa)
  L-glutamate + acetyl-CoA = N-acetyl-L-glutamate + CoA + H(+)
- ArgJ, Glutamate N-acetyltransferase (ornithine transacetylase) (COG1364; EC 2.3.1.1;EC 2.3.1.35): CPH65_RS12915 (WP_096173828.1, 414 aa)
  L-glutamate + acetyl-CoA = N-acetyl-L-glutamate + CoA + H(+); N(2)-acetyl-L-ornithine + L-glutamate = N-acetyl-L-glutamate + L-ornithine
- ArgB, N-acetylglutamate kinase (COG0548; EC 2.7.2.8): CPH65_RS03105 (WP_197703950.1, 301 aa)
  N-acetyl-L-glutamate + ATP = N-acetyl-L-glutamyl 5-phosphate + ADP
- ArgC, N-acetyl-gamma-glutamylphosphate reductase (COG0002; EC 1.2.1.38): CPH65_RS04080 (WP_096172246.1, 318 aa)
  N-acetyl-L-glutamate 5-semialdehyde + phosphate + NADP(+) = N-acetyl-L-glutamyl 5-phosphate + NADPH + H(+)
- ArgD, Acetylornithine aminotransferase (COG0160; EC 2.6.1.11): CPH65_RS00375 (WP_096171626.1, 436 aa)
  N(2)-acetyl-L-ornithine + 2-oxoglutarate = N-acetyl-L-glutamate 5-semialdehyde + L-glutamate
- ArgD, Acetylornithine aminotransferase (COG4992; EC 2.6.1.11;EC 2.6.1.17): CPH65_RS10130 (WP_096173364.1, 397 aa), CPH65_RS14425 (WP_244574649.1, 451 aa)
  N(2)-acetyl-L-ornithine + 2-oxoglutarate = N-acetyl-L-glutamate 5-semialdehyde + L-glutamate; N-succinyl-(2S,6S)-2,6-diaminopimelate + 2-oxoglutarate = (S)-2-succinylamino-6-oxoheptanedioate + L-glutamate
- ArgE, Acetylornithine deacetylase (COG0624; EC 3.5.1.16): CPH65_RS00315 (WP_096171615.1, 430 aa), CPH65_RS04730 (WP_096172359.1, 426 aa), CPH65_RS10500 (WP_096173424.1, 391 aa), CPH65_RS15020 (WP_096176436.1, 462 aa), CPH65_RS16090 (WP_096174815.1, 413 aa), CPH65_RS16160 (WP_096174829.1, 415 aa), CPH65_RS16235 (WP_096174842.1, 387 aa)
  N(2)-acetyl-L-ornithine + H2O = L-ornithine + acetate
- CarA, Carbamoylphosphate synthase small subunit (COG0505; EC 6.3.5.5): CPH65_RS08885 (WP_096173151.1, 406 aa)
  hydrogencarbonate + L-glutamine + 2 ATP + H2O = carbamoyl phosphate + L-glutamate + 2 ADP + phosphate + 2 H(+)
- CarB, Carbamoylphosphate synthase large subunit (COG0458; EC 6.3.5.5): CPH65_RS08865 (WP_096173147.1, 1103 aa)
  hydrogencarbonate + L-glutamine + 2 ATP + H2O = carbamoyl phosphate + L-glutamate + 2 ADP + phosphate + 2 H(+)
- ArgF, Ornithine carbamoyltransferase (COG0078; EC 2.1.3.3): CPH65_RS10135 (WP_096173365.1, 311 aa)
  carbamoyl phosphate + L-ornithine = L-citrulline + phosphate + H(+)
- ArgG, Argininosuccinate synthase (COG0137; EC 6.3.4.5): CPH65_RS03975 (WP_096172226.1, 409 aa)
  L-citrulline + L-aspartate + ATP = 2-(N(omega)-L-arginino)succinate + AMP + diphosphate + H(+)
- ArgH, Argininosuccinate lyase (COG0165; EC 4.3.2.1): CPH65_RS04955 (WP_096172399.1, 466 aa)
  2-(N(omega)-L-arginino)succinate = fumarate + L-arginine

Pathway or system: Arginine biosynthesis.
